A KEGG organism pathway
Organism: Papilio machaon (common yellow swallowtail) (Eukaryotes > Animals > Insects > Lepidoptera)
Derived from the reference map by orthology, which does not show that the pathway is active here.

Interactions and regulation (reference wiring, genes placed by orthology):
  rad50 binds mre11 and 106709190 [RBBP8].
  rad50 is linked to nbs (relation type not given).
  106709190 [RBBP8] binds mre11.
  106714490 [BRIP1] binds mus101.
  106720687 [BABAM] binds 106715064 [BRE], 106710728 [BRCC3] and 106713784 [FAM175A].
  106717526 [SYCP3] inhibits 106715806 [BRCA2].

Genes:
  mtSSB (106708541): single-stranded DNA-binding protein, mitochondrial [K03111]
  rad50 (106710525): DNA repair protein RAD50 [K10866; EC 3.6.-.-]
  mre11 (106709571): double-strand break repair protein MRE11 [K10865]
  nbs (106718098): nibrin [K10867]
  tefu (106710662): serine-protein kinase ATM [K04728; EC 2.7.11.1]
  106709395: BRCA1-associated RING domain protein 1-like [K10683]
  106709432: BRCA1-associated RING domain protein 1-like [K10683]
  106709190: muscle M-line assembly protein unc-89-like [K20773; EC 3.1.-.-]
  106714490: Fanconi anemia group J protein homolog [K15362; EC 5.6.2.3]
  mus101 (106711017): DNA topoisomerase 2-binding protein 1-A-like [K10728]
  106713784: BRCA1-A complex subunit Abraxas-like [K20774]
  106720687: BRISC and BRCA1-A complex member 1-like [K20776]
  106715064: BRCA1-A complex subunit BRE-like [K12173]
  106710728: lys-63-specific deubiquitinase BRCC36-like [K11864; EC 3.4.19.-]
  106715806: breast cancer type 2 susceptibility protein homolog isoform X1 [K08775]
  106717526: uncharacterized protein LOC106717526 [K19528]
  RpA-70 (106710569): replication protein [K07466]
  RPA2 (106717820): replication protein [K10739]
  106711089: DNA repair protein RAD51 homolog A-like [K04482]
  spn-A (106721547): DNA repair protein RAD51 homolog
  106715840: DNA repair protein RAD52 homolog [K10873]
  106715387: DNA repair protein RAD51 homolog 3-like [K10870]
  Rad51D (106718495): DNA repair protein RAD51 homolog 4 [K10871]
  106721492: DNA repair protein XRCC3 [K10880]
  okr (106712976): DNA repair and recombination protein RAD54-like [K10875; EC 5.6.2.-]
  PolD1 (106718556): DNA polymerase delta catalytic subunit [K02327; EC 2.7.7.7]
  106714987: DNA polymerase delta subunit 2-like [K02328]
  106714989: DNA polymerase delta small subunit-like [K02328]
  106711870: DNA polymerase delta subunit 3-like [K03504]
  Blm (106711379): Bloom syndrome protein homolog [K10901; EC 5.6.2.4]
  Top3alpha (106717470): DNA topoisomerase 3-alpha-like [K03165; EC 5.6.2.1]
  106720805: DNA topoisomerase 3-beta-1 [K03165; EC 5.6.2.1]
  mus81 (106711341): LOW QUALITY PROTEIN: crossover junction endonuclease MUS81 [K08991; EC 3.1.22.-]
  106713567: crossover junction endonuclease EME1-like [K10882; EC 3.1.22.-]
  mms4 (106721458): crossover junction endonuclease EME1-like isoform X1 [K10882; EC 3.1.22.-]

Name of this pathway: Homologous recombination - Papilio machaon (common yellow swallowtail)
KEGG pathway pmac03440
Class: Genetic Information Processing > Replication and repair

Homologous recombination (HR) is essential for the accurate repair of DNA double-strand breaks (DSBs), potentially lethal lesions. HR takes place in the late S-G2 phase of the cell cycle and involves the generation of a single-stranded region of DNA, followed by strand invasion, formation of a Holliday junction, DNA synthesis using the intact strand as a template, branch migration and resolution. It is investigated that RecA/Rad51 family proteins play a central role. The breast cancer susceptibility protein Brca2 and the RecQ helicase BLM (Bloom syndrome mutated) are tumor suppressors that maintain genome integrity, at least in part, through HR.
